Pathway: Wnt signaling pathway - Lethenteron reissneri (Far Eastern brook lamprey)
KEGG pathway lrj04310
Organism: Lethenteron reissneri (Far Eastern brook lamprey) (Eukaryotes > Animals > other Vertebrates > Jawless fishes)
The steps and any description are KEGG's general ones. This genome's genes are matched to them by orthology.
Class: Environmental Information Processing > Signal transduction

[Interactions and regulation (reference wiring, genes placed by orthology)]
133352992 [RSPO3] is linked to 133350365 [LGR4]/133351526 [LGR4] (relation type not given).
PORCN activates WNT4 group (WNT4, WNT6, WNT11, WNT16, WNT1, 133355656 [WNT2], 133362652 [WNT7], 133362671 [WNT7], 133345960 [WNT10], 133353874 [WNT11]).
WNT4 group activates FZD3 group (FZD3, 133352857 [FZD3], 133354425 [FZD4], 133356941 [FZD4], 133358287 [FZD4], 133344900 [FZD5_8], 133345864 [FZD5_8], 133349658 [FZD5_8], 133344847 [FZD1_7], 133345086 [FZD1_7], 133348575 [FZD9_10]).
FZD3 group acts indirectly on DVL3/133352306 [DVL].
DVL3/133352306 [DVL] inhibits 133358608 [GSK3B].
DVL3/133352306 [DVL] binds 133340078 [CSNK2A] group (133340078 [CSNK2A], 133355752 [CSNK2A], 133357947 [CSNK2A], 133358075 [CSNK2A]).
133345257 [NOTUM] group (133345257 [NOTUM], 133347712 [NOTUM], 133347879 [NOTUM], 133348007 [NOTUM]) inhibits WNT4 group.
SFRP2/FRZB inhibits WNT4 group and FZD3 group.
133350602 [PKA]/133350622 [PKA]/133359043 [PKA] inhibits 133358608 [GSK3B].
133343525 [CSNK1A] binds 133358672 [AXIN1]/133347586 [AXIN2].
133358672 [AXIN1]/133347586 [AXIN2] binds DVL3/133352306 [DVL], 133358608 [GSK3B] and 133355049 [APC].
133355049 [APC] binds DVL3/133352306 [DVL].
MAP3K7 phosphorylates NLK.
WIF1 inhibits WNT4 group.
NKD2/133350809 [NKD] activates DVL3/133352306 [DVL].
NKD2/133350809 [NKD] inhibits DVL3/133352306 [DVL].
DVL3/133352306 [DVL] acts indirectly on 133346499 [RAC1] group (133346499 [RAC1], 133347715 [RAC1], 133352338 [RAC1], 133352488 [RAC1]).
DVL3/133352306 [DVL] binds 133358495 [VANGL] and 133342733 [PRICKLE]/133356701 [PRICKLE].
133342733 [PRICKLE]/133356701 [PRICKLE] binds 133358495 [VANGL].
133346499 [RAC1] group activates 133350571 [JNK]/133354536 [JNK].
133355049 [APC] binds SKP1.
SKP1 binds 133353947 [TBL1].
133353947 [TBL1] binds 133355049 [APC].
133350885 [SIAH1] binds CACYBP.
CACYBP binds SKP1.
133343379 [FBXW1_11] binds SKP1.
SKP1 binds CUL1.
CUL1 binds RBX1/133360292 [RBX1]/133360954 [RBX1].
133342555 [RHOA] group (133342555 [RHOA], 133349452 [RHOA], 133349453 [RHOA], 133349458 [RHOA], 133351707 [RHOA], 133355487 [RHOA], 133356580 [RHOA], 133356581 [RHOA]) acts indirectly on 133350571 [JNK]/133354536 [JNK].
133342555 [RHOA] group dissociates from 133341459 [DAAM]/133356220 [DAAM].
133342555 [RHOA] group activates 133344150 [ROCK2]/133349111 [ROCK2]/133353186 [ROCK2].
133341459 [DAAM]/133356220 [DAAM] binds DVL3/133352306 [DVL].
WNT11/133353874 [WNT11] activates FZD3 group.
FZD3 group binds ROR1 and RYK.
INVS binds DVL3/133352306 [DVL].
FZD3 group acts indirectly on PLCB1 group (PLCB1, 133341500 [PLCB], 133342426 [PLCB], 133342427 [PLCB], 133352739 [PLCB], 133356255 [PLCB]).
PLCB1 group is linked to 133350540 [CAMK2]/133354559 [CAMK2], 133350615 [PPP3C] group (133350615 [PPP3C], 133359530 [PPP3C], 133359731 [PPP3C], 133347257 [PPP3R], 133352789 [PPP3R], 133356351 [PPP3R], 133362980 [PPP3R]) and 133340618 [PRKCA]/133358823 [PRKCB] via Calcium cation.
133350615 [PPP3C] group dephosphorylates NFATC1/133355751 [NFATC3].

[Genes]
PORCN (133342631): protein-serine O-palmitoleoyltransferase porcupine isoform X1 [K00181; EC 2.3.1.250]
133355656: wingless-type MMTV integration site family, member 2 [K00182]
WNT4 (133352346): wingless-type MMTV integration site family, member 4 [K00408]
WNT6 (133345243): wingless-type MMTV integration site family, member 6 [K00445]
133362652: protein Wnt-7b-like [K00572]
133362671: protein Wnt-7b-like [K00572]
133345960: wingless-type MMTV integration site family, member 10 [K01357]
133353874: wingless-type MMTV integration site family, member 11 [K01384]
WNT11 (133353876): wingless-type MMTV integration site family, member 11 [K01384]
WNT16 (133348699): wingless-type MMTV integration site family, member 16 [K01558]
WIF1 (133349401): WNT inhibitory factor 1 [K01691]
133355049: adenomatosis polyposis coli protein [K02085]
133358672: LOW QUALITY PROTEIN: axin-2-like [K02157]
133346295: dickkopf 1/2/4 [K02165]
SFRP2 (133342943): secreted frizzled-related protein 2 [K02176]
FZD3 (133349155): frizzled-3 isoform X1 [K02329]
133352857: frizzled-3-like [K02329]
DVL3 (133351111): segment polarity protein dishevelled [K02353]
133352306: segment polarity protein dishevelled [K02353]
133354425: LOW QUALITY PROTEIN: frizzled-4-like [K02354]
133356941: frizzled-4-like [K02354]
133358287: frizzled-4-like [K02354]
133344900: LOW QUALITY PROTEIN: frizzled-8-like [K02375]
133345864: frizzled-8-like [K02375]
133349658: LOW QUALITY PROTEIN: frizzled-5-like [K02375]
133344847: frizzled-2-like [K02432]
133345086: frizzled-2-like [K02432]
133340618: protein kinase C alpha type-like [K02677; EC 2.7.11.13]
133348575: frizzled-9-like [K02842]
133358608: glycogen synthase kinase-3 beta-like isoform X1 [K03083; EC 2.7.11.26]
SKP1 (133359599): S-phase kinase-associated protein 1 [K03094]
133340078: casein kinase II subunit alpha-like isoform X1 [K03097; EC 2.7.11.1]
133355752: casein kinase II subunit alpha isoform X1 [K03097; EC 2.7.11.1]
133357947: casein kinase II subunit alpha-like [K03097; EC 2.7.11.1]
133358075: LOW QUALITY PROTEIN: casein kinase II subunit alpha-like [K03097; EC 2.7.11.1]
WNT1 (133344981): wingless-type MMTV integration site family, member 1 [K03209]
133350809: naked cuticle [K03213]
NKD2 (133355809): naked cuticle [K03213]
CUL1 (133344795): cullin 1 [K03347]
133343379: F-box and WD-40 domain protein 1/11 [K03362]
RBX1 (133340675): E3 ubiquitin-protein ligase RBX1 [K03868; EC 2.3.2.32]
133360292: RING-box protein 1-like [K03868; EC 2.3.2.32]
133360954: E3 ubiquitin-protein ligase RBX1-like [K03868; EC 2.3.2.32]
133350365: LOW QUALITY PROTEIN: leucine-rich repeat-containing G-protein coupled receptor 5-like [K04309]
133351526: LOW QUALITY PROTEIN: leucine-rich repeat-containing G-protein coupled receptor 4-like [K04309]
133350602: cAMP-dependent protein kinase catalytic subunit alpha isoform X1 [K04345; EC 2.7.11.11]
133350622: cAMP-dependent protein kinase catalytic subunit alpha-like [K04345; EC 2.7.11.11]
133359043: cAMP-dependent protein kinase catalytic subunit alpha-like isoform X1 [K04345; EC 2.7.11.11]
133350615: protein phosphatase 3 catalytic subunit alpha-like isoform X1 [K04348; EC 3.1.3.16]
133359530: protein phosphatase 3 catalytic subunit alpha-like isoform X1 [K04348; EC 3.1.3.16]
133359731: protein phosphatase 3 catalytic subunit alpha-like isoform X1 [K04348; EC 3.1.3.16]
133347586: axin 2 [K04385]
133346499: ras-related C3 botulinum toxin substrate 1-like [K04392]
133347715: ras-related C3 botulinum toxin substrate 1-like isoform X1 [K04392]
133352338: ras-related protein Rac1-like [K04392]
133352488: ras-related C3 botulinum toxin substrate 1 isoform X1 [K04392]
MAP3K7 (133352684): mitogen-activated protein kinase kinase kinase 7 isoform X1 [K04427; EC 2.7.11.25]
133350571: mitogen-activated protein kinase 8 isoform X1 [K04440; EC 2.7.11.24]
133354536: mitogen-activated protein kinase 8-like isoform X1 [K04440; EC 2.7.11.24]
133346493: transcription factor AP-1 [K04448]
133352083: transcription factor AP-1 [K04448]
NLK (133348958): serine/threonine-protein kinase NLK [K04468; EC 2.7.11.24]
133340853: transcription factor SOX17 (SOX group F) [K04495]
CTBP1 (133343551): C-terminal-binding protein 1 [K04496; EC 1.1.1.428]
CREBBP (133340547): CREB-binding protein isoform X1 [K04498; EC 2.3.1.48]
RUVBL1 (133342597): ruvB-like 1 [K04499; EC 5.6.2.4]
133347528: G1/S-specific cyclin-D1 [K04503]
133350885: E3 ubiquitin-protein ligase SIAH1 [K04506; EC 2.3.2.27]
CACYBP (133354598): calcyclin binding protein [K04507]
133353947: transducin (beta)-like 1 [K04508]
133358495: vang-like [K04510]
133342733: prickle planar cell polarity protein 3-like [K04511]
133356701: prickle-like protein 2 [K04511]
133341459: disheveled-associated activator of morphogenesis 1-like [K04512]
133356220: LOW QUALITY PROTEIN: disheveled-associated activator of morphogenesis 2-like [K04512]
133342555: transforming protein RhoA-like [K04513]
133349452: rho-related GTP-binding protein RhoA-D-like isoform X1 [K04513]
133349453: rho-related GTP-binding protein RhoA-C-like isoform X1 [K04513]
133349458: rho-related GTP-binding protein RhoA-C-like [K04513]
133351707: rho-related GTP-binding protein RhoA-D [K04513]
133355487: rho-related GTP-binding protein RhoA-D-like [K04513]
133356580: transforming protein RhoA-like [K04513]
133356581: transforming protein RhoA-like [K04513]
133350540: calcium/calmodulin-dependent protein kinase type II delta chain isoform X1 [K04515; EC 2.7.11.17]
133354559: calcium/calmodulin-dependent protein kinase type II delta chain-like isoform X1 [K04515; EC 2.7.11.17]
133351737: cadherin EGF LAG seven-pass G-type receptor 2-like isoform X1 [K04600]
ROR1 (133350094): inactive tyrosine-protein kinase transmembrane receptor ROR1 [K05122; EC 2.7.10.1]
RYK (133357303): tyrosine-protein kinase RYK [K05128; EC 2.7.10.1]
133341500: 1-phosphatidylinositol 4,5-bisphosphate phosphodiesterase beta-4-like isoform X1 [K05858; EC 3.1.4.11]
133342426: 1-phosphatidylinositol 4,5-bisphosphate phosphodiesterase beta-1-like isoform X1 [K05858; EC 3.1.4.11]
133342427: 1-phosphatidylinositol 4,5-bisphosphate phosphodiesterase beta-1-like isoform X1 [K05858; EC 3.1.4.11]
PLCB1 (133347146): 1-phosphatidylinositol 4,5-bisphosphate phosphodiesterase beta-1 isoform X1 [K05858; EC 3.1.4.11]
133352739: 1-phosphatidylinositol 4,5-bisphosphate phosphodiesterase beta-1-like isoform X1 [K05858; EC 3.1.4.11]
133356255: 1-phosphatidylinositol 4,5-bisphosphate phosphodiesterase beta-4-like isoform X1 [K05858; EC 3.1.4.11]
133347257: serine/threonine-protein phosphatase 2B regulatory subunit [K06268]
133352789: serine/threonine-protein phosphatase 2B regulatory subunit [K06268]
133356351: serine/threonine-protein phosphatase 2B regulatory subunit [K06268]
133362980: serine/threonine-protein phosphatase 2B regulatory subunit [K06268]
133343525: casein kinase I isoform X1 [K08957; EC 2.7.11.1]
133361810: G1/S-specific cyclin-D2-like [K10151]
133359445: uncharacterized protein LOC133359445 [K11411; EC 2.3.1.286]
NFATC1 (133340420): nuclear factor of activated T-cells, cytoplasmic 1 [K17333]
133355751: nuclear factor of activated T-cells, cytoplasmic 3 [K17333]
133344150: rho-associated protein kinase 2-like isoform X1 [K17388; EC 2.7.11.39]
133349111: rho-associated protein kinase 2-like isoform X1 [K17388; EC 2.7.11.39]
133353186: rho-associated protein kinase 2-like [K17388; EC 2.7.11.39]
INVS (133345991): inversin [K19626]
133358823: LOW QUALITY PROTEIN: protein kinase C beta type-like [K19662; EC 2.7.11.13]
133345257: palmitoleoyl-protein carboxylesterase NOTUM-like [K19882; EC 3.1.1.98]
133347712: palmitoleoyl-protein carboxylesterase notum1-like [K19882; EC 3.1.1.98]
133347879: palmitoleoyl-protein carboxylesterase notum1-like [K19882; EC 3.1.1.98]
133348007: palmitoleoyl-protein carboxylesterase notum1-like [K19882; EC 3.1.1.98]
ANKRD6 (133352032): ankyrin repeat domain-containing protein 6 [K21435]
133347456: CCN family member 4 [K22471]
CCN4 (133352968): CCN family member 4 [K22471]
133352992: R-spondin-2-like [K23098]
133343779: mothers against decapentaplegic homolog 3 [K23605]
SMAD3 (133346652): mothers against decapentaplegic homolog 3 [K23605]
FRZB (133345904): secreted frizzled-related protein 3 [K25481]
133343371: leucine zipper putative tumor suppressor 2 [K26471]
